Pathway: Glutathione metabolism - Paralysiella testudinis
KEGG pathway ptes00480
Organism: Paralysiella testudinis (Prokaryotes > Bacteria > Betaproteobacteria > Paralysiella)
Projected from a reference pathway through KEGG orthologs, so not all of it need apply to this organism.
Class: Metabolism > Metabolism of other amino acids

Glutathione biosynthesis, glutamate => glutathione (module M00118, complete in this genome)
Step 1: L-Glutamate => gamma-L-Glutamyl-L-cysteine. ATP + L-Glutamate + L-Cysteine <=> ADP + Orthophosphate + gamma-L-Glutamyl-L-cysteine (R00894, EC 6.3.2.2). Catalysed by glutamate---cysteine ligase: gshA (JQU52_07885).
Step 2: gamma-L-Glutamyl-L-cysteine => Glutathione. ATP + gamma-L-Glutamyl-L-cysteine + Glycine <=> ADP + Orthophosphate + Glutathione (R00497, EC 6.3.2.3). Catalysed by glutathione synthase: gshB (JQU52_07900).

Further reactions
* 5-Oxoproline => L-Glutamate. ATP + 5-Oxoproline + 2 H2O <=> ADP + Orthophosphate + L-Glutamate (R00251, EC 3.5.2.9). Catalysed by 5-oxoprolinase (ATP-hydrolysing) subunit A: JQU52_01335.
* NADPH + Glutathione disulfide => NADP+ + Glutathione. 2 Glutathione + NADP+ <=> Glutathione disulfide + NADPH + H+ (R00115, EC 1.8.1.7). Catalysed by glutathione reductase (NADPH): gorA (JQU52_03190).
* Glutathione => Glutathione disulfide. Hydrogen peroxide + 2 Glutathione <=> Glutathione disulfide + 2 H2O (R00274, EC 1.11.1.9). Catalysed by glutathione peroxidase: JQU52_08125.
* Cys-Gly => Glycine + L-Cysteine. Cys-Gly + H2O <=> L-Cysteine + Glycine (R00899, EC 3.4.11.1, 3.4.11.2). Catalysed by leucyl aminopeptidase: JQU52_11730; aminopeptidase N: pepN (JQU52_13885).
* RX + Glutathione => R-S-Glutathione. RX + Glutathione <=> Halide + R-S-Glutathione (R03522, EC 2.5.1.18). Catalysed by glutathione S-transferase: JQU52_05915.
* R-S-Cysteinylglycine => S-Substituted L-cysteine + Glycine. R-S-Cysteinylglycine + H2O <=> S-Substituted L-cysteine + Glycine (R04951, EC 3.4.11.1, 3.4.11.2). Catalysed by leucyl aminopeptidase: JQU52_11730; aminopeptidase N: pepN.
* Glutathione => Glutathione disulfide. 2 Glutathione + ROOH <=> Glutathione disulfide + H2O + ROH (R12578, EC 1.11.1.27). Catalysed by glutathione-dependent peroxiredoxin: JQU52_09765.
* NADP+ => NADPH. Isocitrate + NADP+ <=> 2-Oxoglutarate + CO2 + NADPH + H+ (R00267, EC 1.1.1.42). Catalysed by isocitrate dehydrogenase: icd (JQU52_13170).
* NADP+ => NADPH. 6-Phospho-D-gluconate + NADP+ <=> D-Ribulose 5-phosphate + CO2 + NADPH + H+ (R01528, EC 1.1.1.44). Catalysed by 6-phosphogluconate dehydrogenase: gnd (JQU52_03110).
* NADP+ => NADPH. beta-D-Glucose 6-phosphate + NADP+ <=> D-Glucono-1,5-lactone 6-phosphate + NADPH + H+ (R02736, EC 1.1.1.363, 1.1.1.49). Catalysed by glucose-6-phosphate 1-dehydrogenase: zwf (JQU52_06160).
* L-Ornithine => Putrescine. L-Ornithine <=> Putrescine + CO2 (R00670, EC 4.1.1.17). Catalysed by ornithine decarboxylase: speC (JQU52_11560).
* Putrescine => Spermidine. S-Adenosylmethioninamine + Putrescine <=> 5'-Methylthioadenosine + Spermidine (R01920, EC 2.5.1.16). Catalysed by spermidine synthase: JQU52_07265.
* Cadaverine => Aminopropylcadaverine. S-Adenosylmethioninamine + Cadaverine <=> 5'-Methylthioadenosine + Aminopropylcadaverine (R08359, EC 2.5.1.16). Catalysed by spermidine synthase: JQU52_07265.

Modules complete in this genome
* Glutathione biosynthesis, glutamate => glutathione (M00118)
